Pathway: Teichoic acid biosynthesis - Tepidanaerobacter acetatoxydans Re1
KEGG pathway tep00552
Organism: Tepidanaerobacter acetatoxydans Re1 (Prokaryotes > Bacteria > Clostridia > Tepidanaerobacter)
Genes are placed on KEGG's reference pathway by orthology. The organism may not use every step.
Class: Metabolism > Glycan biosynthesis and metabolism

Teichoic acids (TAs) are a class of cell surface glycopolymers found in the cell wall of Gram-positive bacteria. They are anionic polymers consisting of glycerol phosphate (GroP) or ribitol phosphate (RboP) repeat units linked by phosphodiester bonds. There are two types of teichoic acids: wall teichoic acid (WTA), which is attached to peptidoglycan by a disaccharide linkage unit, and lipoteichoic acid (LTA), which is attached to the plasma membrane by the Glc-DAG anchor. The repat units of both WTA and LTA may further be modified by glycosyl residues and/or D-alanine esters, generating structural variations.

[Reactions]
* di-trans,poly-cis-Undecaprenyl diphosphate => di-trans,poly-cis-Undecaprenyl phosphate. di-trans,poly-cis-Undecaprenyl diphosphate + H2O <=> di-trans,poly-cis-Undecaprenyl phosphate + Orthophosphate (R05627, EC 3.6.1.27). Catalysed by undecaprenyl-diphosphatase: TepRe1_1501.
* UDP-N-acetyl-D-glucosamine + di-trans,poly-cis-Undecaprenyl phosphate => N-Acetyl-alpha-D-glucosaminyl-diphospho-ditrans,octacis-undecaprenol. UDP-N-acetyl-D-glucosamine + di-trans,poly-cis-Undecaprenyl phosphate <=> N-Acetyl-alpha-D-glucosaminyl-diphospho-ditrans,octacis-undecaprenol + UMP (R12859, EC 2.7.8.33). Catalysed by UDP-GlcNAc:undecaprenyl-phosphate/decaprenyl-phosphate GlcNAc-1-phosphate transferase: TepRe1_2090.
* N-Acetyl-alpha-D-glucosaminyl-diphospho-ditrans,octacis-undecaprenol + UDP-N-acetyl-D-mannosamine => N-Acetyl-beta-D-mannosaminyl-(1->4)-N-acetyl-alpha-D-glucosaminyl-diphospho-ditrans,octacis-undecaprenol. UDP-N-acetyl-D-mannosamine + N-Acetyl-alpha-D-glucosaminyl-diphospho-ditrans,octacis-undecaprenol <=> N-Acetyl-beta-D-mannosaminyl-(1->4)-N-acetyl-alpha-D-glucosaminyl-diphospho-ditrans,octacis-undecaprenol + UDP (R06129, EC 2.4.1.187). Catalysed by N-acetylglucosaminyldiphosphoundecaprenol N-acetyl-beta-D-mannosaminyltransferase: TepRe1_1672.
* UDP-D-glucose + 1,2-Diacyl-sn-glycerol => alpha-Glc-DAG. UDP-D-glucose + 1,2-Diacyl-sn-glycerol <=> UDP + alpha-Glc-DAG (R12902, EC 2.4.1.337). Catalysed by 1,2-diacylglycerol 3-alpha-glucosyltransferase: TepRe1_2153.

[Other genes on the map]
* TepRe1_1510: polyisoprenyl-teichoic acid--peptidoglycan teichoic acid transferase [K01005; EC 2.7.8.-]

[Compounds on the reference map, across all species]
UDP-N-acetyl-alpha-D-glucosamine; Choline; D-Alanine; CDP-choline; Phosphatidylglycerol; CDP-glycerol; Choline phosphate; 1,2-Diacyl-sn-glycerol; CDP-ribitol; di-trans,poly-cis-Undecaprenyl diphosphate; UDP-2-acetamido-4-dehydro-2,6-dideoxyglucose; di-trans,poly-cis-Undecaprenyl phosphate; N-Acetyl-beta-D-mannosaminyl-(1->4)-N-acetyl-alpha-D-glucosaminyl-diphospho-ditrans,octacis-undecaprenol; UDP-D-glucose; UDP-D-galactose; UDP-N-acetyl-D-glucosamine; UDP-N-acetyl-D-galactosamine; UDP-N-acetyl-D-mannosamine; beta-GlcNAc-P-undecaprenol; N-Acetyl-alpha-D-glucosaminyl-diphospho-ditrans,octacis-undecaprenol; 4-O-[(2R)-1-Glycerophospho]-N-acetyl-beta-D-mannosaminyl-(1->4)-N-acetyl-alpha-D-glucosaminyl-diphospho-ditrans,octacis-undecaprenol; PolyGroP-WTA; alpha-Glycosylated WTA; Und-PP-GlcNAc-ManNAc-GroP-RboP; PolyRboP-WTA; beta-Glycosylated WTA; (Ala)1 (Glc)1 (GlcNAc)1 (Gro)1 (ManNAc)1 (Rib-ol)2 (*)1 (P)3 (PP-Und)1; (GlcNAc)1 (Gro)2 (ManNAc)1 (P)2 (PP-Und)1; (GlcNAc)1 (Gro)2 (ManNAc)1 (Rib-ol)1 (*)1 (P)3 (PP-Und)1; alpha-O-GlcNAcylated WTA; (Ala)1 (GlcNAc)2 (Gro)2 (ManNAc)1 (Rib-ol)1 (*)1 (P)3 (PP-Und)1; beta-O-GlcNAcylated WTA; (Ala)1 (GlcNAc)2 (Gro)2 (ManNAc)1 (Rib-ol)1 (*)1 (P)3 (PP-Und)1; (GlcNAc)2 (Gro)2 (ManNAc)1 (Rib-ol)1 (*)1 (P)3 (PP-Und)1; (Ala)1 (GlcNAc)2 (Gro)2 (ManNAc)1 (Rib-ol)1 (*)1 (P)3 (PP-Und)1; (Ala)1 (Glc)1 (GlcNAc)1 (Gro)2 (ManNAc)1 (*)1 (P)2 (PP-Und)1; beta-Glc-DAG; Glc2-DAG; GroP-Glc2DAG; Polyglycerolphosphate lipoteichoic acid; (DAG)1 (Glc)2 (GlcNAc)1 (Gro)2 (*)1 (P)2; (Ala)1 (DAG)1 (Glc)2 (GlcNAc)1 (Gro)2 (*)1 (P)2; alpha-Glc-DAG; GalGlc-DAG; GroP-Gal-Glc-DAG; Polyglycerolphosphate lipoteichoic acid; Und-P-Gal; (DAG)1 (Gal)2 (Glc)1 (Gro)2 (*)1 (P)2; (Ala)1 (DAG)1 (Gal)2 (Glc)1 (Gro)2 (*)1 (P)2; UDP-AATGal; (FucNAc4N)1 (PP-Und)1; (FucNAc4N)1 (Glc)1 (PP-Und)1; (FucNAc4N)1 (Glc)1 (Rib-ol)1 (P)1 (PP-Und)1; (FucNAc4N)1 (GalNAc)1 (Glc)1 (Rib-ol)1 (P)1 (PP-Und)1; (FucNAc4N)1 (GalNAc)2 (Glc)1 (Rib-ol)1 (P)1 (PP-Und)1; (Cho)1 (FucNAc4N)1 (GalNAc)2 (Glc)1 (Rib-ol)1 (P)2 (PP-Und)1; (Cho)2 (FucNAc4N)1 (GalNAc)2 (Glc)1 (Rib-ol)1 (P)3 (PP-Und)1; (Cho)4 (FucNAc4N)2 (GalNAc)4 (Glc)2 (Rib-ol)2 (*)1 (P)6 (PP-Und)1; (Cho)4 (DAG)1 (FucNAc4N)2 (GalNAc)4 (Glc)3 (Rib-ol)2 (*)1 (P)6

[Related pathways]
* Glycerolipid metabolism; Terpenoid backbone biosynthesis
